# Biosynthesis of various plant secondary metabolites - Methanosarcina acetivorans
KEGG pathway mac00999
Organism: Methanosarcina acetivorans (Prokaryotes > Archaea > Methanobacteriota > Methanosarcina)
The steps and any description are KEGG's general ones. This genome's genes are matched to them by orthology.
Class: Metabolism > Biosynthesis of other secondary metabolites

Reactions:
- L-Methionine => S-Adenosyl-L-methionine. Orthophosphate + Diphosphate + S-Adenosyl-L-methionine <=> ATP + L-Methionine + H2O (R00177, EC 2.5.1.6). Catalysed by S-adenosylmethionine synthetase: mat (MA_0216), mat (MA_0962).
- 3-Dehydroshikimate => 3,5-Dehydroshikimate. 3-Dehydroshikimate + NADP+ <=> 3,5-Dehydroshikimate + NADPH + H+ (R12885, EC 1.1.1.25). Catalysed by shikimate dehydrogenase: aroE (MA_4594).
